Folate biosynthesis - Weissella hellenica
KEGG pathway whe00790
Organism: Weissella hellenica (Prokaryotes > Bacteria > Bacilli > Weissella)
Projected from a reference pathway through KEGG orthologs, so not all of it need apply to this organism.
Class: Metabolism > Metabolism of cofactors and vitamins

Reactions:
  Dihydropteroate => Dihydrofolate. ATP + Dihydropteroate + L-Glutamate <=> ADP + Orthophosphate + Dihydrofolate (R02237, EC 6.3.2.12, 6.3.2.17). Catalysed by dihydrofolate synthase / folylpolyglutamate synthase: EFA59_03310, EFA59_06910.
  Dihydrofolate <=> Tetrahydrofolate. Tetrahydrofolate + NAD+ <=> Dihydrofolate + NADH + H+ (R00936, EC 1.5.1.3). Catalysed by dihydrofolate reductase: EFA59_03875.
  Dihydrofolate <=> Tetrahydrofolate. Tetrahydrofolate + NADP+ <=> Dihydrofolate + NADPH + H+ (R00939, EC 1.5.1.3). Catalysed by dihydrofolate reductase: EFA59_03875.
  Dihydrofolate <=> Folate. Dihydrofolate + NAD+ <=> Folate + NADH + H+ (R02235, EC 1.5.1.3). Catalysed by dihydrofolate reductase: EFA59_03875.
  Folate => Tetrahydrofolate. Tetrahydrofolate + 2 NAD+ <=> Folate + 2 NADH + 2 H+ (R00937, EC 1.5.1.3). Catalysed by dihydrofolate reductase: EFA59_03875.
  Tetrahydrofolate <=> THF-L-glutamate. ATP + Tetrahydrofolate + L-Glutamate <=> ADP + Orthophosphate + THF-L-glutamate (R00942, EC 6.3.2.17). Catalysed by dihydrofolate synthase / folylpolyglutamate synthase: EFA59_03310, EFA59_06910.
  Folate => Tetrahydrofolate. Tetrahydrofolate + 2 NADP+ <=> Folate + 2 NADPH + 2 H+ (R00940, EC 1.5.1.3). Catalysed by dihydrofolate reductase: EFA59_03875.
  Dihydrofolate <=> Folate. Dihydrofolate + NADP+ <=> Folate + NADPH + H+ (R02236, EC 1.5.1.3). Catalysed by dihydrofolate reductase: EFA59_03875.
  7,8-Dihydrobiopterin => Tetrahydrobiopterin. Tetrahydrobiopterin + NADP+ <=> 7,8-Dihydrobiopterin + NADPH + H+ (R11765, EC 1.5.1.3). Catalysed by dihydrofolate reductase: EFA59_03875.
  THF-polyglutamate <=> THF-polyglutamate. ATP + THF-polyglutamate(n) + L-Glutamate <=> ADP + Orthophosphate + THF-polyglutamate(n+1) (R04241, EC 6.3.2.17). Catalysed by dihydrofolate synthase / folylpolyglutamate synthase: EFA59_03310, EFA59_06910.
